DTMP biosynthesis via salvage pathway in Inhella crocodyli

Class: Pyrimidine metabolism. Proteins placed by automatic annotation (unreviewed entries).

Sub-pathway: dTMP from thymine
Step 1 of 2: thymidine phosphorylase (EC 2.4.2.4); pyrimidine-nucleoside phosphorylase (EC 2.4.2.2). Genes: deoA (EOD73_01685, A0A3S3TC43)
  thymidine + phosphate = 2-deoxy-alpha-D-ribose 1-phosphate + thymine [RHEA:16037]
